EMBL GEMs Bacillus okuhidensis DSM 13666: TCA cycle
Organism: Bacillus okuhidensis DSM 13666
3 reactions and 5 genes.
The model file names no subsystems; reactions are grouped by the subsystem or pathway that their identifiers have in BiGG, VMH, KEGG or MetaCyc, so a group may be only a fragment of its pathway.

- 2-Oxoglutarate + CoA + H+ + Oxidized ferredoxin => CO2 + Succinyl-CoA + Reduced ferredoxin in the cytosol. 2-oxoglutarate synthase (rev) (EC 1.2.7.3), encoded by FED51_RS12070 and FED51_RS12065.
- ATP + Bicarbonate + Pyruvate => ADP + H+ + Oxaloacetate + Phosphate in the cytosol. Pyruvate carboxylase (EC 6.4.1.1), encoded by WP_053430190.1 or pyc.
- NAD+ + Dihydrolipoamide => H+ + NADH + Lipoamide in the cytosol. Pyruvate dehydrogenase (dihydrolipoamide dehydrogenase) reversible (EC 1.8.1.4), encoded by lpdA.

Genes: FED51_RS12070, FED51_RS12065, WP_053430190.1, pyc, lpdA